MapMan bin: Protein homeostasis > ubiquitin-proteasome system > ubiquitin-fold protein conjugation > ubiquitin conjugation (ubiquitylation) > ubiquitin-ligase E3 activities > RING-domain E3 ligase activities > RING-H2-class ligase activities > ATL-subclass ligase
Species: Brassica rapa
Database: MapMan bin assignment (PLAZA 5.0)
Identifier: 19.2.2.1.4.3.3.1
Parent bin: Protein homeostasis > ubiquitin-proteasome system > ubiquitin-fold protein conjugation > ubiquitin conjugation (ubiquitylation) > ubiquitin-ligase E3 activities > RING-domain E3 ligase activities > RING-H2-class ligase activities

Genes assigned to this bin (121):
BraA08t32440Z, BraA01t03819Z, BraA01t00852Z, BraA07t28126Z, BraA07t31408Z, BraA09t37849Z, BraA01t04574Z, BraA06t27447Z, BraA10t42546Z, BraA02t07100Z, BraA03t13024Z, BraA02t06841Z, BraA01t00269Z, BraA07t29287Z, BraA08t34728Z, BraA04t18891Z, BraA06t26675Z, BraA07t29722Z, BraA01t01471Z, BraA09t39708Z, BraA06t27655Z, BraA09t38930Z, BraA07t30486Z, BraA05t20015Z, BraA03t12502Z,
BraA10t45097Z, BraA04t18115Z, BraA01t00940Z, BraA10t44772Z, BraA09t36661Z, BraA08t32892Z, BraA03t13139Z, BraA07t27996Z, BraA01t00295Z, BraA07t28148Z, BraA01t00941Z, BraSC79t46690Z, BraA07t29191Z, BraA01t03821Z, BraA05t21728Z, BraA03t15034Z, BraA09t38525Z, BraA05t20110Z, BraA03t15243Z, BraA06t24790Z, BraA08t33708Z, BraA09t40868Z, BraA01t00721Z, BraA03t14556Z, BraA03t12050Z,
BraA08t33948Z, BraSC132t45516Z, BraA08t34857Z, BraA09t38814Z, BraA10t45136Z, BraA04t18671Z, BraA09t40783Z, BraA04t18190Z, BraA05t19034Z, BraA03t15459Z, BraA06t26299Z, BraA04t18238Z, BraA04t16976Z, BraA09t42123Z, BraA02t06825Z, BraA05t20014Z, BraA07t31734Z, BraA01t03650Z, BraA01t03649Z, BraA06t26352Z, BraA02t04881Z, BraA03t10167Z, BraA09t41290Z, BraA09t38726Z, BraA05t21927Z,
BraA06t26327Z, BraA02t06829Z, BraA05t21926Z, BraA03t14908Z, BraA03t11236Z, BraA02t08837Z, BraA03t11235Z, BraA09t40679Z, BraA05t19280Z, BraA03t15430Z, BraA05t21318Z, BraA02t06827Z, BraA05t19161Z, BraA08t34138Z, BraA07t30141Z, BraA05t19970Z, BraA09t36846Z, BraA08t34273Z, BraA09t39582Z, BraA02t04673Z, BraA05t19935Z, BraA05t21907Z, BraA08t33206Z, BraA05t20680Z, BraA04t18670Z,
BraA10t43142Z, BraA03t14174Z, BraA07t30254Z, BraA06t23602Z, BraA03t12576Z, BraA02t07673Z, BraA01t03818Z, BraA04t18898Z, BraA07t27857Z, BraA07t31566Z, BraA03t13241Z, BraA07t31396Z, BraA06t23604Z, BraA02t06191Z, BraA05t22111Z, BraA05t19281Z, BraA09t36166Z, BraA07t29561Z, BraA05t19279Z, BraA05t23012Z, BraA07t30667Z
